A KEGG organism pathway
Organism: Methylobacterium durans (Prokaryotes > Bacteria > Alphaproteobacteria > Methylobacterium)
Derived from the reference map by orthology, which does not show that the pathway is active here.

Reaction sequence 1 (genes listed for only part of it)
1) L-Glutamate => 4-Aminobutanoate. Reaction R00261. No gene is listed for this step.
2) 4-Aminobutanoate <=> Succinate semialdehyde. 4-Aminobutanoate + Pyruvate <=> Succinate semialdehyde + L-Alanine (R10178, EC 2.6.1.96). Catalysed by 4-aminobutyrate---pyruvate transaminase: DK389_01470.
3) Succinate semialdehyde => Succinate. Succinate semialdehyde + NAD+ + H2O <=> Succinate + NADH + H+ (R00713, EC 1.2.1.16). Catalysed by succinate-semialdehyde dehydrogenase / glutarate-semialdehyde dehydrogenase: DK389_08710. Alternatively: Succinate semialdehyde + NADP+ + H2O <=> Succinate + NADPH + H+ (R00714, EC 1.2.1.16, 1.2.1.79). Catalysed by succinate-semialdehyde dehydrogenase / glutarate-semialdehyde dehydrogenase: DK389_08710.

Further reactions
- Acetyl-CoA <=> Acetoacetyl-CoA. 2 Acetyl-CoA <=> CoA + Acetoacetyl-CoA (R00238, EC 2.3.1.9). Catalysed by acetyl-CoA C-acetyltransferase: DK389_11435, DK389_27750.
- Acetoacetate <=> (R)-3-Hydroxybutanoate. (R)-3-Hydroxybutanoate + NAD+ <=> Acetoacetate + NADH + H+ (R01361, EC 1.1.1.30). Catalysed by 3-hydroxybutyrate dehydrogenase: DK389_30465, DK389_12890.
- Acetoacetate <=> Acetoacetyl-CoA. Succinyl-CoA + Acetoacetate <=> Succinate + Acetoacetyl-CoA (R00410, EC 2.8.3.5). Catalysed by 3-oxoacid CoA-transferase subunit A: DK389_21930; 3-oxoacid CoA-transferase subunit B: DK389_21935.
- Acetoacetyl-CoA <=> Acetoacetate. Acetoacetyl-CoA + Acetate <=> Acetoacetate + Acetyl-CoA (R01359, EC 2.8.3.8). Catalysed by acetate CoA/acetoacetate CoA-transferase alpha subunit: DK389_23320; acetate CoA/acetoacetate CoA-transferase beta subunit: DK389_23325.
- Succinate <=> Fumarate. Quinone + Succinate <=> Hydroquinone + Fumarate (R02164, EC 1.3.5.1). Catalysed by succinate dehydrogenase flavoprotein subunit: DK389_29980; succinate dehydrogenase iron-sulfur subunit: DK389_29975; succinate dehydrogenase cytochrome b subunit: sdhC (DK389_29990); succinate dehydrogenase membrane anchor subunit: sdhD (DK389_29985).
- (R)-Malate <=> Pyruvate. (R)-Malate + NAD+ <=> Pyruvate + CO2 + NADH + H+ (R00215, EC 1.1.1.83). Catalysed by tartrate dehydrogenase/decarboxylase / D-malate dehydrogenase: DK389_24415.
- Pyruvate => (S)-2-Acetolactate. (S)-2-Acetolactate + CO2 <=> 2 Pyruvate (R00226, EC 2.2.1.6). Catalysed by acetolactate synthase I/II/III large subunit: DK389_11895, DK389_30805; acetolactate synthase I/III small subunit: DK389_30800.
- Butanoyl-CoA <=> Butanoic acid. Butanoyl-CoA + Acetate <=> Butanoic acid + Acetyl-CoA (R01179, EC 2.8.3.8). Catalysed by acetate CoA/acetoacetate CoA-transferase alpha subunit: DK389_23320; acetate CoA/acetoacetate CoA-transferase beta subunit: DK389_23325.
- Crotonoyl-CoA <=> (S)-3-Hydroxybutanoyl-CoA. (S)-3-Hydroxybutanoyl-CoA <=> Crotonoyl-CoA + H2O (R03026, EC 4.2.1.150). Catalysed by short-chain-enoyl-CoA hydratase: DK389_12770.
- (S)-3-Hydroxybutanoyl-CoA <=> Acetoacetyl-CoA. (S)-3-Hydroxybutanoyl-CoA + NAD+ <=> Acetoacetyl-CoA + NADH + H+ (R01975, EC 1.1.1.35). Catalysed by 3-hydroxyacyl-CoA dehydrogenase: DK389_12785.
- (S)-3-Hydroxybutanoyl-CoA <=> Acetoacetyl-CoA. (S)-3-Hydroxybutanoyl-CoA + NADP+ <=> Acetoacetyl-CoA + NADPH + H+ (R01976, EC 1.1.1.157). Catalysed by 3-hydroxybutyryl-CoA dehydrogenase: DK389_15680.
- (R)-3-Hydroxybutanoyl-CoA <=> Acetoacetyl-CoA. (R)-3-Hydroxybutanoyl-CoA + NADP+ <=> Acetoacetyl-CoA + NADPH + H+ (R01977, EC 1.1.1.36). Catalysed by acetoacetyl-CoA reductase: DK389_11430.
- (R)-3-Hydroxybutanoyl-CoA <=> Crotonoyl-CoA. (R)-3-Hydroxybutanoyl-CoA <=> Crotonoyl-CoA + H2O (R03027, EC 4.2.1.55). Catalysed by 3-hydroxybutyryl-CoA dehydratase: DK389_29415.
- (R)-3-Hydroxybutanoyl-CoA <=> Poly-beta-hydroxybutyrate. n (R)-3-Hydroxybutanoyl-CoA <=> Poly-beta-hydroxybutyrate + n CoA (R04254, EC 2.3.1.304). Catalysed by poly[(R)-3-hydroxyalkanoate] polymerase subunit PhaC: DK389_02190, DK389_19000.
- Poly-beta-hydroxybutyrate <=> (R)-3-((R)-3-Hydroxybutanoyloxy)butanoate. Poly-beta-hydroxybutyrate + H2O <=> Poly[(R)-3-hydroxybutanoate]x + (R)-3-((R)-3-Hydroxybutanoyloxy)butanoate (R05118, EC 3.1.1.75). Catalysed by poly(3-hydroxybutyrate) depolymerase: DK389_06485, DK389_09355, DK389_05730, DK389_03570, DK389_21735, DK389_08690.
- 2-Hydroxyglutarate <=> 2-Hydroxyglutaryl-CoA. Acetyl-CoA + 2-Hydroxyglutarate <=> Acetate + 2-Hydroxyglutaryl-CoA (R04000, EC 2.8.3.12). Catalysed by glutaconate CoA-transferase, subunit A: DK389_22770; glutaconate CoA-transferase, subunit B: DK389_22765.

This pathway is Butanoate metabolism - Methylobacterium durans.
KEGG pathway mets00650
Class: Metabolism > Carbohydrate metabolism
